One subsystem of EMBL GEMs Algoriphagus zhangzhouensis DSM 25035, a genome-scale metabolic model of Algoriphagus zhangzhouensis DSM 25035: 6 reactions and 4 genes.
The model file names no subsystems; reactions are grouped by the subsystem or pathway that their identifiers have in BiGG, VMH, KEGG or MetaCyc, so a group may be only a fragment of its pathway.

1. Acyl Carrier Protein Synthase, EC 3.6.1.-
   CoA + H2O → 2 H+ + Pantetheine 4'-phosphate + Adenosine 3',5'-bisphosphate  (cytosol)
   Genes: WP_073569925.1

2. Oxygen Independent coproporphyrinogen-III oxidase
   2 S-Adenosyl-L-methionine + Coproporphyrinogen III + 2 NADPH + 2 Ferredoxin (oxidized form 4:2) → 2 CO2 + 2 5'-Deoxyadenosine + 2 H+ + 2 L-Methionine + 2 NADP+ + Protoporphyrinogen IX + 2 Ferredoxin (reduced form 4:2)  (cytosol)
   Genes: WP_073572544.1

3. Hydroxymethylpyrimidine kinase (CTP)
   4-Amino-5-hydroxymethyl-2-methylpyrimidine + CTP → 4-Amino-2-methyl-5-phosphomethylpyrimidine + CDP + H+  (cytosol)
   Genes: WP_073571934.1

4. Hydroxymethylpyrimidine kinase (UTP)
   4-Amino-5-hydroxymethyl-2-methylpyrimidine + UTP → 4-Amino-2-methyl-5-phosphomethylpyrimidine + H+ + UDP  (cytosol)
   Genes: WP_073571934.1

5. Hydroxymethylpyrimidine kinase (GTP)
   4-Amino-5-hydroxymethyl-2-methylpyrimidine + GTP → 4-Amino-2-methyl-5-phosphomethylpyrimidine + GDP + H+  (cytosol)
   Genes: WP_073571934.1

6. Phosphopantothenate-cysteine ligase, EC 6.3.2.5
   D-4'-Phosphopantothenate + CTP + L-Cysteine → N-((R)-4-Phosphopantothenoyl)-L-cysteine + CDP + H+ + Phosphate  (cytosol)
   Genes: WP_073572818.1

Subsystem: Vitamins and Cofactor Biosynthesis